Organism: Rugosimonospora africana. Proteins placed by automatic annotation (unreviewed entries).

Member: anhydro-N-acetylmuramic acid kinase (EC 2.7.1.170). Genes: anmK (Raf01_20590, A0A8J3VPE5)
  1,6-anhydro-N-acetyl-beta-muramate + ATP + H2O = N-acetyl-D-muramate 6-phosphate + ADP + H(+) [RHEA:24952]

Pathway: peptidoglycan recycling (cell wall biogenesis) in Rugosimonospora africana.
